Carbohydrate-active enzymes of one genome, by CAZy family (locus or protein name [GenBank protein]).
Glycoside Hydrolases (GH) in 43 proteins; GlycosylTransferases (GT) in 49 proteins; Polysaccharide Lyases (PL) in 2 proteins; Carbohydrate Esterases (CE) in 3 proteins; Carbohydrate-Binding Modules (CBM) in 7 proteins

GH1
  MQ092_16975 [WHQ06212.1]
GH2
  MQ092_10550 [WHQ05038.1]
  MQ092_17225 (UidA) [WHQ06256.1]
GH3
  MQ092_10205 (NagZ) [WHQ04973.1]
  MQ092_00100 [WHQ06729.1]
  MQ092_16465 [WHQ06121.1]
  MQ092_13150 (BglX) [WHQ05536.1]
GH4
  MQ092_17175 [WHQ06248.1]
  MQ092_10475 [WHQ05023.1]
GH8
  MQ092_18915 (BcsZ) [WHQ06564.1]
GH13
  MQ092_09245 [WHQ08337.1]
GH18+GH18
  MQ092_09170 [WHQ08325.1]
GH19
  MQ092_03955 [WHQ07411.1]
GH20
  MQ092_14920 [WHQ08604.1]
GH23
  MQ092_02575 (SltY) [WHQ08489.1]
  MQ092_03685 (MltF) [WHQ07367.1]
  MQ092_08710 [WHQ08243.1]
  MQ092_04820 [WHQ07557.1]
  MQ092_01185 (MltC) [WHQ06914.1]
  MQ092_15170 [WHQ05898.1]
  MQ092_11120 [WHQ05150.1]
GH23+CBM50+CBM50
  MQ092_16240 (MltD) [WHQ06091.1]
GH33
  MQ092_06620 (fragment) [WHQ07878.1]
  MQ092_06625 (fragment) [WHQ07879.1]
GH73
  MQ092_06535 (FlgJ) [WHQ07862.1]
GH77
  MQ092_18555 (MalQ) [WHQ06495.1]
GH102
  MQ092_03420 (MltA) [WHQ07316.1]
GH103
  MQ092_14335 (MltB) [WHQ05753.1]
GH104
  MQ092_11225 [WHQ05171.1]
GH105
  MQ092_14470 [WHQ05777.1]
GH108
  MQ092_07130 [WHQ07962.1]
  MQ092_08980 [WHQ08291.1]
  MQ092_14080 [WHQ05712.1]
  MQ092_11510 [WHQ05225.1]
  MQ092_13790 [WHQ05660.1]
GH154
  MQ092_14455 [WHQ05774.1]
GH186
  MQ092_06145 [WHQ08531.1]
GHnc
  MQ092_20175 [WHQ08666.1]
  MQ092_17675 [WHQ06338.1]
  MQ092_11830 (MltG) [WHQ05285.1]
GT2
  MQ092_06320 [WHQ07827.1]
  MQ092_06965 (ArnC) [WHQ07934.1]
  MQ092_04535 [WHQ07504.1]
  MQ092_06150 (MdoH) [WHQ07794.1]
  MQ092_06330 [WHQ07829.1]
  MQ092_00215 [WHQ06752.1]
  MQ092_10615 [WHQ05051.1]
  MQ092_10530 [WHQ05034.1]
  MQ092_10565 [WHQ05041.1]
  MQ092_18925 (BcsA) [WHQ06566.1]
GT4
  MQ092_06335 [WHQ07830.1]
  MQ092_06340 [WHQ07831.1]
  MQ092_07685 [WHQ08061.1]
  MQ092_06345 [WHQ07832.1]
  MQ092_10620 [WHQ05052.1]
  MQ092_10625 [WHQ05053.1]
  MQ092_00230 [WHQ06755.1]
  MQ092_00255 [WHQ06760.1]
  MQ092_00225 [WHQ06754.1]
  MQ092_00245 [WHQ06758.2]
  MQ092_00250 [WHQ06759.1]
GT5
  MQ092_18580 (GlgA) [WHQ06500.1]
GT9
  MQ092_00265 (RfaC) [WHQ06762.1]
  MQ092_00270 (RfaF) [WHQ06763.1]
  MQ092_00235 (RfaQ) [WHQ06756.1]
GT19
  MQ092_03575 (LpxB) [WHQ07347.1]
GT25
  MQ092_12660 [WHQ05444.1]
  MQ092_12665 [WHQ05445.1]
GT26
  MQ092_00425 (RffM) [WHQ06793.1]
GT28
  MQ092_03050 (MurG) [WHQ07249.1]
GT30
  MQ092_00220 (WaaA) [WHQ06753.1]
GT35
  MQ092_18585 (GlgP) [WHQ08634.1]
  MQ092_15290 (GlgP) [WHQ05922.1]
  MQ092_18550 (MalP) [WHQ06494.1]
GT51
  MQ092_02520 (MtgA) [WHQ07157.1]
  MQ092_03320 (MrcB) [WHQ07300.1]
  MQ092_18375 (MrcA) [WHQ06462.1]
GT52
  MQ092_06370 [WHQ07837.1]
GT56
  MQ092_00415 [WHQ06791.1]
GT73
  MQ092_13140 [WHQ05534.1]
GT82
  MQ092_06400 [WHQ07842.1]
GT83
  MQ092_06980 (ArnT) [WHQ07937.1]
GT119
  MQ092_03045 (FtsW) [WHQ08495.1]
  MQ092_15120 (MrdB) [WHQ05888.1]
GT120
  MQ092_00420 (WzyE) [WHQ06792.1]
GT121
  MQ092_12585 [WHQ05430.1]
  MQ092_00260 [WHQ06761.1]
GT134
  MQ092_06325 [WHQ07828.1]
GTnc
  MQ092_06245 [WHQ07812.1]
PL8
  MQ092_16725 [WHQ06169.1]
  MQ092_16720 [WHQ06168.1]
CE9
  MQ092_14950 (NagA) [WHQ05861.1]
  MQ092_14475 (NagA) [WHQ05778.1]
CE11
  MQ092_03080 (LpxC) [WHQ07254.1]
CBM34+GH13
  MQ092_05160 (MalZ) [WHQ07618.1]
CBM48+GH13
  MQ092_18570 (GlgX) [WHQ06498.1]
  MQ092_18565 (GlgB) [WHQ06497.1]
CBM50
  MQ092_08055 (MepM) [WHQ08127.1]
  MQ092_16520 (NlpD) [WHQ08613.1]
CBM50+CBM50
  MQ092_01610 (AmiB) [WHQ08480.1]

Name of this entry: Edwardsiella anguillarum Eco2417.